L-threonine biosynthesis in Pseudomonas taeanensis MS-3

Class: Amino-acid biosynthesis. Proteins placed by automatic annotation (unreviewed entries).

Sub-pathway: L-threonine from L-aspartate
Step 1 of 5: aspartate kinase (EC 2.7.2.4). Genes: TMS3_0111530 (A0A0A1YJK7)
  L-aspartate + ATP = 4-phospho-L-aspartate + ADP [RHEA:23776]
Step 2 of 5: aspartate-semialdehyde dehydrogenase (EC 1.2.1.11). Genes: asd (TMS3_0112300, A0A0A1YNK9)
  L-aspartate 4-semialdehyde + phosphate + NADP(+) = 4-phospho-L-aspartate + NADPH + H(+) [RHEA:24284]
Step 3 of 5: homoserine dehydrogenase (EC 1.1.1.3). Genes: TMS3_0110110 (A0A0A1YLM4)
  L-homoserine + NAD(+) = L-aspartate 4-semialdehyde + NADH + H(+) [RHEA:15757]
Step 4 of 5: homoserine kinase (EC 2.7.1.39). Genes: thrB (TMS3_0102360, A0A0A1YLL7)
  L-homoserine + ATP = O-phospho-L-homoserine + ADP + H(+) [RHEA:13985]
Step 5 of 5: threonine synthase (EC 4.2.3.1). Genes: TMS3_0110115 (A0A0A1YMJ2)
  O-phospho-L-homoserine + H2O = L-threonine + phosphate [RHEA:10840]
